A KEGG organism pathway
Organism: Bordetella holmesii ATCC 51541 (Prokaryotes > Bacteria > Betaproteobacteria > Bordetella)
Projected from a reference pathway through KEGG orthologs, so not all of it need apply to this organism.

## Reaction sequence 1
1) 5-Phospho-alpha-D-ribose 1-diphosphate + L-Glutamine => 5-Phosphoribosylamine. 5-Phosphoribosylamine + Diphosphate + L-Glutamate <=> L-Glutamine + 5-Phospho-alpha-D-ribose 1-diphosphate + H2O (R01072, EC 2.4.2.14). Catalysed by amidophosphoribosyltransferase: purF (D560_3508).
2) 5-Phosphoribosylamine => 5'-Phosphoribosylglycinamide. ATP + 5-Phosphoribosylamine + Glycine <=> ADP + Orthophosphate + 5'-Phosphoribosylglycinamide (R04144, EC 6.3.4.13). Catalysed by phosphoribosylamine---glycine ligase: purD (D560_0027).
3) 5'-Phosphoribosylglycinamide => 5'-Phosphoribosyl-N-formylglycinamide. 10-Formyltetrahydrofolate + 5'-Phosphoribosylglycinamide <=> Tetrahydrofolate + 5'-Phosphoribosyl-N-formylglycinamide (R04325, EC 2.1.2.2). Catalysed by phosphoribosylglycinamide formyltransferase 1: purN (D560_3277). Alternatively: Formate + ATP + 5'-Phosphoribosylglycinamide <=> ADP + Orthophosphate + 5'-Phosphoribosyl-N-formylglycinamide (R06974, EC 6.3.1.21). Catalysed by phosphoribosylglycinamide formyltransferase 2: purT (D560_1837).
4) 5'-Phosphoribosyl-N-formylglycinamide => 2-(Formamido)-N1-(5'-phosphoribosyl)acetamidine. ATP + 5'-Phosphoribosyl-N-formylglycinamide + L-Glutamine + H2O <=> ADP + Orthophosphate + 2-(Formamido)-N1-(5'-phosphoribosyl)acetamidine + L-Glutamate (R04463, EC 6.3.5.3). Catalysed by phosphoribosylformylglycinamidine synthase: D560_3871.
5) 2-(Formamido)-N1-(5'-phosphoribosyl)acetamidine => Aminoimidazole ribotide. ATP + 2-(Formamido)-N1-(5'-phosphoribosyl)acetamidine <=> ADP + Orthophosphate + Aminoimidazole ribotide (R04208, EC 6.3.3.1). Catalysed by phosphoribosylformylglycinamidine cyclo-ligase: purM (D560_1010).
6) Aminoimidazole ribotide => 5-Carboxyamino-1-(5-phospho-D-ribosyl)imidazole. ATP + Aminoimidazole ribotide + HCO3- <=> ADP + Orthophosphate + 5-Carboxyamino-1-(5-phospho-D-ribosyl)imidazole (R07404, EC 6.3.4.18). Catalysed by 5-(carboxyamino)imidazole ribonucleotide synthase: purK (D560_3076).
7) 5-Carboxyamino-1-(5-phospho-D-ribosyl)imidazole <=> 1-(5-Phospho-D-ribosyl)-5-amino-4-imidazolecarboxylate (R07405, EC 5.4.99.18). Catalysed by 5-(carboxyamino)imidazole ribonucleotide mutase: purE (D560_3075).
8) 1-(5-Phospho-D-ribosyl)-5-amino-4-imidazolecarboxylate <=> 1-(5'-Phosphoribosyl)-5-amino-4-(N-succinocarboxamide)-imidazole. ATP + 1-(5-Phospho-D-ribosyl)-5-amino-4-imidazolecarboxylate + L-Aspartate <=> ADP + Orthophosphate + 1-(5'-Phosphoribosyl)-5-amino-4-(N-succinocarboxamide)-imidazole (R04591, EC 6.3.2.6). Catalysed by phosphoribosylaminoimidazole-succinocarboxamide synthase: purC (D560_3074).
9) 1-(5'-Phosphoribosyl)-5-amino-4-(N-succinocarboxamide)-imidazole <=> 1-(5'-Phosphoribosyl)-5-amino-4-imidazolecarboxamide. 1-(5'-Phosphoribosyl)-5-amino-4-(N-succinocarboxamide)-imidazole <=> Fumarate + 1-(5'-Phosphoribosyl)-5-amino-4-imidazolecarboxamide (R04559, EC 4.3.2.2). Catalysed by adenylosuccinate lyase: purB (D560_2640).
10) 1-(5'-Phosphoribosyl)-5-amino-4-imidazolecarboxamide => 1-(5'-Phosphoribosyl)-5-formamido-4-imidazolecarboxamide. 10-Formyltetrahydrofolate + 1-(5'-Phosphoribosyl)-5-amino-4-imidazolecarboxamide <=> Tetrahydrofolate + 1-(5'-Phosphoribosyl)-5-formamido-4-imidazolecarboxamide (R04560, EC 2.1.2.3). Catalysed by phosphoribosylaminoimidazolecarboxamide formyltransferase / IMP cyclohydrolase: purH (D560_0307).
11) 1-(5'-Phosphoribosyl)-5-formamido-4-imidazolecarboxamide <=> IMP. IMP + H2O <=> 1-(5'-Phosphoribosyl)-5-formamido-4-imidazolecarboxamide (R01127, EC 3.5.4.10). Catalysed by phosphoribosylaminoimidazolecarboxamide formyltransferase / IMP cyclohydrolase: purH.

## Reaction sequence 2
1) IMP => Xanthosine 5'-phosphate. IMP + NAD+ + H2O <=> Xanthosine 5'-phosphate + NADH + H+ (R01130, EC 1.1.1.205). Catalysed by IMP dehydrogenase: guaB (D560_3846).
2) Xanthosine 5'-phosphate => GMP. ATP + Xanthosine 5'-phosphate + Ammonia <=> AMP + Diphosphate + GMP (R01230, EC 6.3.5.2). Catalysed by GMP synthase (glutamine-hydrolysing): D560_3481, guaA (D560_3845). Alternatively: ATP + Xanthosine 5'-phosphate + L-Glutamine + H2O <=> AMP + Diphosphate + GMP + L-Glutamate (R01231, EC 6.3.5.2). Catalysed by GMP synthase (glutamine-hydrolysing): D560_3481, guaA.
3) GMP <=> GDP. ATP + GMP <=> ADP + GDP (R00332, EC 2.7.4.8). Catalysed by guanylate kinase: gmk (D560_3671).
4) GDP <=> GTP. ATP + GDP <=> ADP + GTP (R00330, EC 2.7.4.6). Catalysed by nucleoside-diphosphate kinase: D560_0698.

## Reaction sequence 3
1) IMP => N6-(1,2-Dicarboxyethyl)-AMP. GTP + IMP + L-Aspartate <=> GDP + Orthophosphate + N6-(1,2-Dicarboxyethyl)-AMP (R01135, EC 6.3.4.4). Catalysed by adenylosuccinate synthase: purA (D560_2188).
2) N6-(1,2-Dicarboxyethyl)-AMP => AMP. N6-(1,2-Dicarboxyethyl)-AMP <=> Fumarate + AMP (R01083, EC 4.3.2.2). Catalysed by adenylosuccinate lyase: purB.
3) AMP <=> ADP. ATP + AMP <=> 2 ADP (R00127, EC 2.7.4.3). Catalysed by adenylate kinase: adk (D560_2713).
4) ADP <=> ATP. ATP + NDP <=> ADP + Nucleoside triphosphate (R00331, EC 2.7.4.6). Catalysed by nucleoside-diphosphate kinase: D560_0698.

## Reaction sequence 4
1) ADP => dADP. dADP + Thioredoxin disulfide + H2O <=> Thioredoxin + ADP (R02017, EC 1.17.4.1). Catalysed by ribonucleoside-diphosphate reductase alpha chain: D560_1996; ribonucleoside-diphosphate reductase beta chain: D560_1995.
2) dADP <=> dATP. ATP + dADP <=> ADP + dATP (R01137, EC 2.7.4.6). Catalysed by nucleoside-diphosphate kinase: D560_0698.
3) New starting compound: GDP => dGDP. dGDP + Thioredoxin disulfide + H2O <=> GDP + Thioredoxin (R02019, EC 1.17.4.1). Catalysed by ribonucleoside-diphosphate reductase alpha chain: D560_1996; ribonucleoside-diphosphate reductase beta chain: D560_1995.
4) dGDP <=> dGTP. ATP + dGDP <=> ADP + dGTP (R01857, EC 2.7.4.6). Catalysed by nucleoside-diphosphate kinase: D560_0698.
5) New starting compound: CDP => dCDP. dCDP + Thioredoxin disulfide + H2O <=> Thioredoxin + CDP (R02024, EC 1.17.4.1). Catalysed by ribonucleoside-diphosphate reductase alpha chain: D560_1996; ribonucleoside-diphosphate reductase beta chain: D560_1995.
6) dCDP => dCTP. ATP + dCDP <=> ADP + dCTP (R02326, EC 2.7.4.6). Catalysed by nucleoside-diphosphate kinase: D560_0698.
7) New starting compound: UDP => dUDP. dUDP + Thioredoxin disulfide + H2O <=> Thioredoxin + UDP (R02018, EC 1.17.4.1). Catalysed by ribonucleoside-diphosphate reductase alpha chain: D560_1996; ribonucleoside-diphosphate reductase beta chain: D560_1995.
8) dUDP => dUTP. ATP + dUDP <=> ADP + dUTP (R02331, EC 2.7.4.6). Catalysed by nucleoside-diphosphate kinase: D560_0698.

## Reaction sequence 5 (genes listed for only part of it)
1) AMP => IMP. Reaction R00181. No gene is listed for this step.
2) IMP => Inosine. IMP + H2O <=> Inosine + Orthophosphate (R01126, EC 3.1.3.5). Catalysed by 5'/3'-nucleotidase: surE (D560_3705).
3) From the substrate of step 1: AMP => Adenosine. AMP + H2O <=> Adenosine + Orthophosphate (R00183, EC 3.1.3.5). Catalysed by 5'/3'-nucleotidase: surE.
4) Adenosine => Inosine. Adenosine + H2O <=> Inosine + Ammonia (R01560, EC 3.5.4.4). Catalysed by purine-nucleoside/S-methyl-5'-thioadenosine phosphorylase / adenosine deaminase: D560_2433.
5) Inosine <=> Hypoxanthine. Inosine + Orthophosphate <=> Hypoxanthine + alpha-D-Ribose 1-phosphate (R01863, EC 2.4.2.1). Catalysed by purine-nucleoside/S-methyl-5'-thioadenosine phosphorylase / adenosine deaminase: D560_2433.
6) Hypoxanthine => Xanthine. Reaction R01768 or R01769. No gene is listed for this step.
7) Xanthine => Urate. Reaction R02103 or R02107. No gene is listed for this step.

## Reaction sequence 6 (genes listed for only part of it)
1) GMP => Guanosine. GMP + H2O <=> Guanosine + Orthophosphate (R01227, EC 3.1.3.5). Catalysed by 5'/3'-nucleotidase: surE.
2) Guanosine <=> Guanine. Guanosine + Orthophosphate <=> Guanine + alpha-D-Ribose 1-phosphate (R02147, EC 2.4.2.1). Catalysed by purine-nucleoside/S-methyl-5'-thioadenosine phosphorylase / adenosine deaminase: D560_2433.
3) Guanine => Xanthine. Reaction R01676. No gene is listed for this step.
4) Xanthine => Urate. Reaction R02103 or R02107. No gene is listed for this step.

## Further reactions
* Urate => 5-Hydroxyisourate. Urate + NADH + H+ + Oxygen <=> 5-Hydroxyisourate + NAD+ + H2O (R09514, EC 1.14.13.113). Catalysed by FAD-dependent urate hydroxylase: D560_3852.
* D-Ribose 5-phosphate => 5-Phospho-alpha-D-ribose 1-diphosphate. ATP + D-Ribose 5-phosphate <=> AMP + 5-Phospho-alpha-D-ribose 1-diphosphate (R01049, EC 2.7.6.1). Catalysed by ribose-phosphate pyrophosphokinase: prs (D560_0442).
* 1-(5'-Phosphoribosyl)-5-amino-4-imidazolecarboxamide <=> 5-Amino-4-imidazolecarboxyamide. 1-(5'-Phosphoribosyl)-5-amino-4-imidazolecarboxamide + Diphosphate <=> 5-Amino-4-imidazolecarboxyamide + 5-Phospho-alpha-D-ribose 1-diphosphate (R04378, EC 2.4.2.7). Catalysed by adenine phosphoribosyltransferase: apt (D560_1847).
* AMP => Adenine. AMP + H2O <=> Adenine + D-Ribose 5-phosphate (R00182, EC 3.2.2.4). Catalysed by AMP nucleosidase: amn (D560_3668).
* Adenine => Hypoxanthine. Adenine + H2O <=> Hypoxanthine + Ammonia (R01244, EC 3.5.4.2). Catalysed by adenine deaminase: add (D560_0849).
* dAMP <=> dADP. ATP + dAMP <=> ADP + dADP (R01547, EC 2.7.4.3). Catalysed by adenylate kinase: adk.
* dAMP <=> Deoxyadenosine. dAMP + H2O <=> Deoxyadenosine + Orthophosphate (R02088, EC 3.1.3.5). Catalysed by 5'/3'-nucleotidase: surE.
* AMP <=> Adenine. AMP + Diphosphate <=> Adenine + 5-Phospho-alpha-D-ribose 1-diphosphate (R00190, EC 2.4.2.7). Catalysed by adenine phosphoribosyltransferase: apt.
* Adenosine <=> AMP. ATP + Adenosine <=> ADP + AMP (R00185, EC 2.7.1.20). Catalysed by adenosine kinase: D560_1984.
* Adenosine <=> Adenine. Adenosine + Orthophosphate <=> Adenine + alpha-D-Ribose 1-phosphate (R01561, EC 2.4.2.1). Catalysed by purine-nucleoside/S-methyl-5'-thioadenosine phosphorylase / adenosine deaminase: D560_2433.
* Xanthosine 5'-phosphate => Xanthosine. Xanthosine 5'-phosphate + H2O <=> Xanthosine + Orthophosphate (R02719, EC 3.1.3.5). Catalysed by 5'/3'-nucleotidase: surE.
* P1,P4-Bis(5'-adenosyl)tetraphosphate => ADP. P1,P4-Bis(5'-adenosyl)tetraphosphate + H2O <=> 2 ADP (R00125, EC 3.6.1.41). Catalysed by bis(5'-nucleosyl)-tetraphosphatase (symmetrical): apaH (D560_1970).
* 3',5'-Cyclic AMP => AMP. 3',5'-Cyclic AMP + H2O <=> AMP (R00191, EC 3.1.4.53). Catalysed by 3',5'-cyclic-AMP phosphodiesterase: D560_1600.
* dGTP => dGMP. dGTP + H2O <=> dGMP + Diphosphate (R01855, EC 3.6.1.-). Catalysed by XTP/dITP diphosphohydrolase: rdgB (D560_3655).
* dGMP <=> Deoxyguanosine. dGMP + H2O <=> Deoxyguanosine + Orthophosphate (R01968, EC 3.1.3.5). Catalysed by 5'/3'-nucleotidase: surE.
* dGMP <=> dGDP. ATP + dGMP <=> ADP + dGDP (R02090, EC 2.7.4.8). Catalysed by guanylate kinase: gmk.
* N6-Succino-2-amino-2'-deoxyadenylate => dZMP. N6-Succino-2-amino-2'-deoxyadenylate <=> dZMP + Fumarate (R12851, EC 4.3.2.2). Catalysed by adenylosuccinate lyase: purB.
* dZMP => dZDP. dZMP + ATP <=> dZDP + ADP (R12852, EC 2.7.4.8). Catalysed by guanylate kinase: gmk.
* dZDP => dZTP. dZDP + ATP <=> dZTP + ADP (R12853, EC 2.7.4.6). Catalysed by nucleoside-diphosphate kinase: D560_0698.
* dGTP => Deoxyguanosine. dGTP + H2O <=> Deoxyguanosine + Triphosphate (R01856, EC 3.1.5.1). Catalysed by dGTPase: dgt (D560_1472).
* GTP => Guanosine 3'-diphosphate 5'-triphosphate. ATP + GTP <=> AMP + Guanosine 3'-diphosphate 5'-triphosphate (R00429, EC 2.7.6.5). Catalysed by GTP pyrophosphokinase: D560_2288; GTP diphosphokinase / guanosine-3',5'-bis(diphosphate) 3'-diphosphatase: D560_3673.
* Guanosine 3'-diphosphate 5'-triphosphate <=> Guanosine 3',5'-bis(diphosphate). Guanosine 3'-diphosphate 5'-triphosphate + H2O <=> Guanosine 3',5'-bis(diphosphate) + Orthophosphate (R03409, EC 3.6.1.11, 3.6.1.40). Catalysed by exopolyphosphatase / guanosine-5'-triphosphate,3'-diphosphate pyrophosphatase: D560_3140.
* Guanosine 3',5'-bis(diphosphate) <=> GDP. Guanosine 3',5'-bis(diphosphate) + H2O <=> GDP + Diphosphate (R00336, EC 3.1.7.2). Catalysed by GTP diphosphokinase / guanosine-3',5'-bis(diphosphate) 3'-diphosphatase: D560_3673.
* IDP <=> ITP. ATP + IDP <=> ADP + ITP (R00722, EC 2.7.4.6). Catalysed by nucleoside-diphosphate kinase: D560_0698.
* ITP => IMP. ITP + H2O <=> IMP + Diphosphate (R00720, EC 3.6.1.66). Catalysed by XTP/dITP diphosphohydrolase: rdgB.
* ADP-ribose => D-Ribose 5-phosphate. ADP-ribose + H2O <=> AMP + D-Ribose 5-phosphate (R01054, EC 3.6.1.13, 3.6.1.-). Catalysed by ADP-ribose diphosphatase: D560_2997.
* alpha-D-Ribose 1-phosphate <=> D-Ribose 5-phosphate (R01057, EC 5.4.2.2). Catalysed by phosphomannomutase / phosphoglucomutase: D560_0469.
* XTP => Xanthosine 5'-phosphate. XTP + H2O <=> Xanthosine 5'-phosphate + Diphosphate (R02720, EC 3.6.1.66). Catalysed by XTP/dITP diphosphohydrolase: rdgB.
* dIDP <=> dITP. ATP + dIDP <=> ADP + dITP (R03530, EC 2.7.4.6). Catalysed by nucleoside-diphosphate kinase: D560_0698.
* dITP => 2'-Deoxyinosine 5'-phosphate. dITP + H2O <=> 2'-Deoxyinosine 5'-phosphate + Diphosphate (R03531, EC 3.6.1.66). Catalysed by XTP/dITP diphosphohydrolase: rdgB.
* 3'-AMP => Adenosine. 3'-AMP + H2O <=> Adenosine + Orthophosphate (R01562, EC 3.1.3.6). Catalysed by 5'/3'-nucleotidase: surE.
* Guanosine 3'-phosphate => Guanosine. Guanosine 3'-phosphate + H2O <=> Guanosine + Orthophosphate (R02148, EC 3.1.3.6). Catalysed by 5'/3'-nucleotidase: surE.
* Sulfate => Adenylyl sulfate. ATP + Sulfate <=> Diphosphate + Adenylyl sulfate (R00529, EC 2.7.7.4). Catalysed by sulfate adenylyltransferase subunit 1: cysN (D560_2509); sulfate adenylyltransferase subunit 2: cysD (D560_2508).

## Compounds on the reference map, across all species
ATP; ADP; CO2; Ammonia; AMP; GDP; Glycine; DNA; GTP; RNA; Glyoxylate; 3'-Phosphoadenylyl sulfate; Adenosine 3',5'-bisphosphate; Sulfate; L-Glutamine; ITP; Urea; IDP; D-Ribose 5-phosphate; 5-Phospho-alpha-D-ribose 1-diphosphate; IMP; dATP; GMP; Adenine; Carbamoyl phosphate; dADP; Oxalate; Adenosine; Adenylyl sulfate; Guanine; Hypoxanthine; dGTP; HCO3-; Inosine; ADP-ribose; Deoxyguanosine; dAMP; dGDP; dGMP; Urate; Xanthine; Guanosine; Allantoate; Deoxyadenosine; 3',5'-Cyclic AMP; (S)-Ureidoglycolate; alpha-D-Ribose 1-phosphate; Xanthosine 5'-phosphate; XTP; Oxalureate; 3',5'-Cyclic GMP; Guanosine 3',5'-bis(diphosphate); P1,P4-Bis(5'-adenosyl)tetraphosphate; P1,P4-Bis(5'-guanosyl) tetraphosphate; dIDP; dITP; 3'-AMP; Oxamate; Xanthosine; (S)-Ureidoglycine; (R)(-)-Allantoin; (S)-Allantoin; 2',3'-Cyclic AMP; N-Formiminoglycine; 5-Phosphoribosylamine; Aminoimidazole ribotide; Adenosine tetraphosphate; Inosine 5'-tetraphosphate; N6-(1,2-Dicarboxyethyl)-AMP; 5'-Phosphoribosylglycinamide; 5-Amino-4-imidazolecarboxyamide; 5'-Phosphoribosyl-N-formylglycinamide; P1,P4-Bis(5'-xanthosyl) tetraphosphate; Guanosine 3'-diphosphate 5'-triphosphate; 2-(Formamido)-N1-(5'-phosphoribosyl)acetamidine; 1-(5'-Phosphoribosyl)-5-amino-4-imidazolecarboxamide; 1-(5'-Phosphoribosyl)-5-formamido-4-imidazolecarboxamide; 1-(5-Phospho-D-ribosyl)-5-amino-4-imidazolecarboxylate; 1-(5'-Phosphoribosyl)-5-amino-4-(N-succinocarboxamide)-imidazole; 5-Aminoimidazole; Deoxyinosine; Urate-3-ribonucleoside; 5-Ureido-4-imidazole carboxylate; 5-Amino-4-imidazole carboxylate; Acetyl adenylate; Guanosine 3'-phosphate; 2',3'-Cyclic GMP; Imidazolone; 2'-Deoxyinosine 5'-phosphate; P1,P3-Bis(5'-adenosyl) triphosphate; 5'-Benzoylphosphoadenosine; 5'-Butyrylphosphoinosine; 5-Hydroxyisourate; 5-Hydroxy-2-oxo-4-ureido-2,5-dihydro-1H-imidazole-5-carboxylate; 5-Carboxyamino-1-(5-phospho-D-ribosyl)imidazole; N6-Succino-2-amino-2'-deoxyadenylate; dZMP; dZDP; dZTP; 8-Hydroxyadenine; 2,8-Dihydroxyadenine

This pathway is Purine metabolism - Bordetella holmesii ATCC 51541.
KEGG pathway bho00230
Class: Metabolism > Nucleotide metabolism

## Modules complete in this genome
* De novo purine biosynthesis, PRPP + glutamine => IMP (M00048)
* Adenine ribonucleotide biosynthesis, IMP => ADP,ATP (M00049)
* Guanine ribonucleotide biosynthesis, IMP => GDP,GTP (M00050)
* Deoxyribonucleotide biosynthesis, ADP/GDP/CDP/UDP => dATP/dGTP/dCTP/dUTP (M00053)
* PRPP biosynthesis, ribose-5P => PRPP (M00005)

## Related pathways
* Pentose phosphate pathway; Arginine biosynthesis; Alanine, aspartate and glutamate metabolism; Glycine, serine and threonine metabolism; Histidine metabolism; Glyoxylate and dicarboxylate metabolism; Thiamine metabolism; Riboflavin metabolism; Folate biosynthesis
